Lipoprotein biosynthesis (diacylglyceryl transfer) in Auraticoccus cholistanensis

Class: Protein modification. Proteins placed by automatic annotation (unreviewed entries).

Member: phosphatidylglycerol--prolipoprotein diacylglyceryl transferase (EC 2.5.1.145). Genes: lgt (GC722_08080, A0A6A9V0P3)
  L-cysteinyl-[prolipoprotein] + a 1,2-diacyl-sn-glycero-3-phospho-(1'-sn-glycerol) = an S-1,2-diacyl-sn-glyceryl-L-cysteinyl-[prolipoprotein] + sn-glycerol 1-phosphate + H(+) [RHEA:56712]
